Organism: Flavobacterium flevense. Proteins placed by automatic annotation (unreviewed entries).

Sub-pathway: (S)-malate from fumarate
Step 1 of 1: fumarate hydratase (EC 4.2.1.2). Genes: fumC (FFL01_16690, A0A4Y4AYL2)
  (S)-malate = fumarate + H2O [RHEA:12460]

Sub-pathway: oxaloacetate from (S)-malate (quinone route)
Step 1 of 1: malate dehydrogenase (quinone) (EC 1.1.5.4). Genes: mqo (FFL01_22030, A0A4Y4B199)
  (S)-malate + a quinone = a quinol + oxaloacetate [RHEA:46012]

Sub-pathway: isocitrate from oxaloacetate
Step 1 of 2: citrate synthase (unknown stereospecificity) (EC 2.3.3.16); citrate (Si)-synthase (EC 2.3.3.1). Genes: gltA_2 (FFL01_19960, A0A4Y4AZZ6)
  oxaloacetate + acetyl-CoA + H2O = citrate + CoA + H(+) [RHEA:16845]
Step 2 of 2: aconitate hydratase (EC 4.2.1.3). Genes: acnA (FFL01_28560, A0A4Y4B2H0)
  citrate = D-threo-isocitrate [RHEA:10336]

Sub-pathway: succinate from succinyl-CoA (ligase route)
Step 1 of 1: succinate--CoA ligase (ADP-forming) (EC 6.2.1.5); succinate--CoA ligase (GDP-forming) (EC 6.2.1.4). Genes: sucD (FFL01_01050, A0A4Y4AQT4), sucC (FFL01_08740, A0A4Y4AT14)
  succinate + ATP + CoA = succinyl-CoA + ADP + phosphate [RHEA:17661]
  GTP + succinate + CoA = succinyl-CoA + GDP + phosphate [RHEA:22120]

Pathway: tricarboxylic acid cycle (carbohydrate metabolism) in Flavobacterium flevense.
